MapMan bin: Phytohormone action > abscisic acid > perception and signalling > receptor activities > cytoplasm-localized receptor complex > regulatory phosphatase component
Species: Durio zibethinus
Database: MapMan bin assignment (PLAZA 5.0)
Identifier: 11.1.2.1.1.2
Parent bin: Phytohormone action > abscisic acid > perception and signalling > receptor activities > cytoplasm-localized receptor complex

Genes assigned to this bin (7):
Duzib150G0173, Duzib150G0697, Duzib168G2048, Duzib168G2241, Duzib187G0282, Duzib192G0930, Duzib235G0551
